# Biosynthesis of various plant secondary metabolites - Bacteroides fragilis YCH46
KEGG pathway bfr00999
Organism: Bacteroides fragilis YCH46 (Prokaryotes > Bacteria > Bacteroidota > Bacteroides)
The steps and any description are KEGG's general ones. This genome's genes are matched to them by orthology.
Class: Metabolism > Biosynthesis of other secondary metabolites

[Reactions]
L-Methionine => S-Adenosyl-L-methionine. Orthophosphate + Diphosphate + S-Adenosyl-L-methionine <=> ATP + L-Methionine + H2O (R00177, EC 2.5.1.6). Catalysed by S-adenosylmethionine synthetase: BF0061.
cis-beta-D-Glucosyl-2-hydroxycinnamate => cis-2-Hydroxycinnamate. cis-beta-D-Glucosyl-2-hydroxycinnamate + H2O <=> cis-2-Hydroxycinnamate + D-Glucose (R04998, EC 3.2.1.21). Catalysed by beta-glucosidase: BF0330, BF0392, BF0832, BF0841, BF0940, BF3064, BF4372.
